Organism: Medicago truncatula
Source: MapMan bin assignment (PLAZA 5.0)

Bifunctional dehydrogenase and glyoxylate reductase (2):
Medtr8g028120, Medtr2g099910

MapMan bin: Amino acid metabolism > degradation > gamma-aminobutyrate (GABA) > gamma-hydroxybutyrate formation
Identifier: 4.2.2.3
Parent bin: Amino acid metabolism > degradation > gamma-aminobutyrate (GABA)
Child terms with annotated genes: Amino acid metabolism > degradation > gamma-aminobutyrate (GABA) > gamma-hydroxybutyrate formation > bifunctional gamma-hydroxybutyrate dehydrogenase and glyoxylate reductase (2)
